# Galactose metabolism - Marinobacterium rhizophilum
KEGG pathway mrz00052
Organism: Marinobacterium rhizophilum (Prokaryotes > Bacteria > other Gammaproteobacteria > Marinobacterium)
Projected from a reference pathway through KEGG orthologs, so not all of it need apply to this organism.
Only part of this genome's gene assignments is listed here.
Class: Metabolism > Carbohydrate metabolism

[Galactose degradation, Leloir pathway, galactose => alpha-D-glucose-1P (module M00632, partly present)]
1) D-Galactose <=> alpha-D-Galactose (R10619, EC 5.1.3.3). Catalysed by aldose 1-epimerase: KDW95_15645.
2) alpha-D-Galactose => alpha-D-Galactose 1-phosphate. Reaction R01092.
3) alpha-D-Galactose 1-phosphate + UDP-glucose <=> UDP-alpha-D-galactose + D-Glucose 1-phosphate. Reaction R00955.
4) UDP-alpha-D-galactose <=> UDP-glucose. UDP-glucose <=> UDP-alpha-D-galactose (R00291, EC 5.1.3.2). Catalysed by UDP-glucose 4-epimerase: galE (KDW95_15170).

[Further reactions]
* D-Tagatose <=> D-Tagatose 6-phosphate. ATP + D-Tagatose <=> ADP + D-Tagatose 6-phosphate (R02927, EC 2.7.1.101). Catalysed by tagatose kinase: KDW95_00075.
* D-Tagatose 6-phosphate <=> D-Tagatose 1,6-bisphosphate. D-Tagatose 6-phosphate + ATP <=> D-Tagatose 1,6-bisphosphate + ADP (R03236, EC 2.7.1.11). Catalysed by 6-phosphofructokinase 1: pfkA (KDW95_19120).
* D-Tagatose 6-phosphate <=> D-Tagatose 1,6-bisphosphate. CTP + D-Tagatose 6-phosphate <=> CDP + D-Tagatose 1,6-bisphosphate (R03237, EC 2.7.1.11). Catalysed by 6-phosphofructokinase 1: pfkA.
* D-Tagatose 6-phosphate <=> D-Tagatose 1,6-bisphosphate. UTP + D-Tagatose 6-phosphate <=> UDP + D-Tagatose 1,6-bisphosphate (R03238, EC 2.7.1.11). Catalysed by 6-phosphofructokinase 1: pfkA.
* D-Tagatose 6-phosphate <=> D-Tagatose 1,6-bisphosphate. ITP + D-Tagatose 6-phosphate <=> IDP + D-Tagatose 1,6-bisphosphate (R03239, EC 2.7.1.11). Catalysed by 6-phosphofructokinase 1: pfkA.
* D-Tagatose 6-phosphate <=> D-Fructose 6-phosphate (R11623, EC 5.1.3.40). Catalysed by D-tagatose 6-phosphate 4-epimerase: KDW95_00070.
* alpha-D-Glucose <=> alpha-D-Glucose 6-phosphate. ATP + alpha-D-Glucose <=> ADP + alpha-D-Glucose 6-phosphate (R01786, EC 2.7.1.2). Catalysed by glucokinase: glk (KDW95_04385).
* D-Glucose 1-phosphate <=> UDP-glucose. UTP + D-Glucose 1-phosphate <=> Diphosphate + UDP-glucose (R00289, EC 2.7.7.9). Catalysed by UTP--glucose-1-phosphate uridylyltransferase: galU (KDW95_11020).

[Modules complete in this genome]
* Galactonate degradation, De Ley-Doudoroff pathway, galactonate => glycerate-3P (M00552)
